Triacylglycerol degradation in Cottoperca gobio

Class: Glycerolipid metabolism. Proteins placed by automatic annotation (unreviewed entries).

Member: triacylglycerol lipase (EC 3.1.1.3); hormone-sensitive lipase (EC 3.1.1.79). Genes: lipeb (A0A6J2RAJ1)
  a triacylglycerol + H2O = a diacylglycerol + a fatty acid + H(+) [RHEA:12044]
  1-(9Z-octadecenoyl)-glycerol + H2O = glycerol + (9Z)-octadecenoate + H(+) [RHEA:38487]
  1,2,3-tri-(9Z-octadecenoyl)-glycerol + H2O = di-(9Z)-octadecenoylglycerol + (9Z)-octadecenoate + H(+) [RHEA:38575]
  1,2-di-(9Z-octadecenoyl)-glycerol + (9Z)-octadecenoate + H(+) = 1,2,3-tri-(9Z-octadecenoyl)-glycerol + H2O [RHEA:38379]
  2-(9Z-octadecenoyl)-glycerol + H2O = glycerol + (9Z)-octadecenoate + H(+) [RHEA:38491]
  2-(5Z,8Z,11Z,14Z-eicosatetraenoyl)-glycerol + H2O = glycerol + (5Z,8Z,11Z,14Z)-eicosatetraenoate + H(+) [RHEA:26132]
  a monoacylglycerol + H2O = glycerol + a fatty acid + H(+) [RHEA:15245]
  1-O-hexadecyl-2-acetyl-sn-glycerol + H2O = 1-O-hexadecyl-sn-glycerol + acetate + H(+) [RHEA:38563]
  a diacylglycerol + H2O = a monoacylglycerol + a fatty acid + H(+) [RHEA:32731]
  1,2-di-(9Z-octadecenoyl)-sn-glycerol + H2O = (9Z-octadecenoyl)-glycerol + (9Z)-octadecenoate + H(+) [RHEA:39935]
  1,2-di-(9Z-octadecenoyl)-glycerol + H2O = (9Z-octadecenoyl)-glycerol + (9Z)-octadecenoate + H(+) [RHEA:38455]
  all-trans-retinyl hexadecanoate + H2O = all-trans-retinol + hexadecanoate + H(+) [RHEA:13933]
  2,3-di-(9Z)-octadecenoyl-sn-glycerol + H2O = 2-(9Z-octadecenoyl)-glycerol + (9Z)-octadecenoate + H(+) [RHEA:38383]
  1,2-di-(9Z-octadecenoyl)-glycerol + H2O = 2-(9Z-octadecenoyl)-glycerol + (9Z)-octadecenoate + H(+) [RHEA:38659]
  1,3-di-(9Z-octadecenoyl)-glycerol + H2O = 1-(9Z-octadecenoyl)-glycerol + (9Z)-octadecenoate + H(+) [RHEA:39939]
  cholesteryl (9Z-octadecenoate) + H2O = cholesterol + (9Z)-octadecenoate + H(+) [RHEA:33875]
Member: triacylglycerol lipase (EC 3.1.1.3); hormone-sensitive lipase (EC 3.1.1.79). Genes: lipeb (A0A6J2RDB3)
  a triacylglycerol + H2O = a diacylglycerol + a fatty acid + H(+) [RHEA:12044]
  1-(9Z-octadecenoyl)-glycerol + H2O = glycerol + (9Z)-octadecenoate + H(+) [RHEA:38487]
  1,2,3-tri-(9Z-octadecenoyl)-glycerol + H2O = di-(9Z)-octadecenoylglycerol + (9Z)-octadecenoate + H(+) [RHEA:38575]
  1,2-di-(9Z-octadecenoyl)-glycerol + (9Z)-octadecenoate + H(+) = 1,2,3-tri-(9Z-octadecenoyl)-glycerol + H2O [RHEA:38379]
  2-(9Z-octadecenoyl)-glycerol + H2O = glycerol + (9Z)-octadecenoate + H(+) [RHEA:38491]
  2-(5Z,8Z,11Z,14Z-eicosatetraenoyl)-glycerol + H2O = glycerol + (5Z,8Z,11Z,14Z)-eicosatetraenoate + H(+) [RHEA:26132]
  1,2-di-(9Z-octadecenoyl)-glycerol + H2O = (9Z-octadecenoyl)-glycerol + (9Z)-octadecenoate + H(+) [RHEA:38455]
  a monoacylglycerol + H2O = glycerol + a fatty acid + H(+) [RHEA:15245]
  all-trans-retinyl hexadecanoate + H2O = all-trans-retinol + hexadecanoate + H(+) [RHEA:13933]
  1-O-hexadecyl-2-acetyl-sn-glycerol + H2O = 1-O-hexadecyl-sn-glycerol + acetate + H(+) [RHEA:38563]
  1,2-di-(9Z-octadecenoyl)-sn-glycerol + H2O = (9Z-octadecenoyl)-glycerol + (9Z)-octadecenoate + H(+) [RHEA:39935]
  a diacylglycerol + H2O = a monoacylglycerol + a fatty acid + H(+) [RHEA:32731]
  1,3-di-(9Z-octadecenoyl)-glycerol + H2O = 1-(9Z-octadecenoyl)-glycerol + (9Z)-octadecenoate + H(+) [RHEA:39939]
  2,3-di-(9Z)-octadecenoyl-sn-glycerol + H2O = 2-(9Z-octadecenoyl)-glycerol + (9Z)-octadecenoate + H(+) [RHEA:38383]
  1,2-di-(9Z-octadecenoyl)-glycerol + H2O = 2-(9Z-octadecenoyl)-glycerol + (9Z)-octadecenoate + H(+) [RHEA:38659]
  cholesteryl (9Z-octadecenoate) + H2O = cholesterol + (9Z)-octadecenoate + H(+) [RHEA:33875]
Member: triacylglycerol lipase (EC 3.1.1.3); hormone-sensitive lipase (EC 3.1.1.79). Genes: lipeb (A0A6J2RCZ5)
  a triacylglycerol + H2O = a diacylglycerol + a fatty acid + H(+) [RHEA:12044]
  1-(9Z-octadecenoyl)-glycerol + H2O = glycerol + (9Z)-octadecenoate + H(+) [RHEA:38487]
  1,2,3-tri-(9Z-octadecenoyl)-glycerol + H2O = di-(9Z)-octadecenoylglycerol + (9Z)-octadecenoate + H(+) [RHEA:38575]
  1,2-di-(9Z-octadecenoyl)-glycerol + (9Z)-octadecenoate + H(+) = 1,2,3-tri-(9Z-octadecenoyl)-glycerol + H2O [RHEA:38379]
  2-(9Z-octadecenoyl)-glycerol + H2O = glycerol + (9Z)-octadecenoate + H(+) [RHEA:38491]
  2-(5Z,8Z,11Z,14Z-eicosatetraenoyl)-glycerol + H2O = glycerol + (5Z,8Z,11Z,14Z)-eicosatetraenoate + H(+) [RHEA:26132]
  1,2-di-(9Z-octadecenoyl)-glycerol + H2O = (9Z-octadecenoyl)-glycerol + (9Z)-octadecenoate + H(+) [RHEA:38455]
  a diacylglycerol + H2O = a monoacylglycerol + a fatty acid + H(+) [RHEA:32731]
  2,3-di-(9Z)-octadecenoyl-sn-glycerol + H2O = 2-(9Z-octadecenoyl)-glycerol + (9Z)-octadecenoate + H(+) [RHEA:38383]
  1,2-di-(9Z-octadecenoyl)-glycerol + H2O = 2-(9Z-octadecenoyl)-glycerol + (9Z)-octadecenoate + H(+) [RHEA:38659]
  all-trans-retinyl hexadecanoate + H2O = all-trans-retinol + hexadecanoate + H(+) [RHEA:13933]
  cholesteryl (9Z-octadecenoate) + H2O = cholesterol + (9Z)-octadecenoate + H(+) [RHEA:33875]
  1,2-di-(9Z-octadecenoyl)-sn-glycerol + H2O = (9Z-octadecenoyl)-glycerol + (9Z)-octadecenoate + H(+) [RHEA:39935]
  1-O-hexadecyl-2-acetyl-sn-glycerol + H2O = 1-O-hexadecyl-sn-glycerol + acetate + H(+) [RHEA:38563]
  1,3-di-(9Z-octadecenoyl)-glycerol + H2O = 1-(9Z-octadecenoyl)-glycerol + (9Z)-octadecenoate + H(+) [RHEA:39939]
  a monoacylglycerol + H2O = glycerol + a fatty acid + H(+) [RHEA:15245]
Member: triacylglycerol lipase (EC 3.1.1.3); hormone-sensitive lipase (EC 3.1.1.79). Genes: lipea (A0A6J2QML0)
  a triacylglycerol + H2O = a diacylglycerol + a fatty acid + H(+) [RHEA:12044]
  1-(9Z-octadecenoyl)-glycerol + H2O = glycerol + (9Z)-octadecenoate + H(+) [RHEA:38487]
  1,2,3-tri-(9Z-octadecenoyl)-glycerol + H2O = di-(9Z)-octadecenoylglycerol + (9Z)-octadecenoate + H(+) [RHEA:38575]
  2-(9Z-octadecenoyl)-glycerol + H2O = glycerol + (9Z)-octadecenoate + H(+) [RHEA:38491]
  1,2-di-(9Z-octadecenoyl)-glycerol + (9Z)-octadecenoate + H(+) = 1,2,3-tri-(9Z-octadecenoyl)-glycerol + H2O [RHEA:38379]
  2-(5Z,8Z,11Z,14Z-eicosatetraenoyl)-glycerol + H2O = glycerol + (5Z,8Z,11Z,14Z)-eicosatetraenoate + H(+) [RHEA:26132]
  1,3-di-(9Z-octadecenoyl)-glycerol + H2O = 1-(9Z-octadecenoyl)-glycerol + (9Z)-octadecenoate + H(+) [RHEA:39939]
  1,2-di-(9Z-octadecenoyl)-sn-glycerol + H2O = (9Z-octadecenoyl)-glycerol + (9Z)-octadecenoate + H(+) [RHEA:39935]
  1,2-di-(9Z-octadecenoyl)-glycerol + H2O = (9Z-octadecenoyl)-glycerol + (9Z)-octadecenoate + H(+) [RHEA:38455]
  a diacylglycerol + H2O = a monoacylglycerol + a fatty acid + H(+) [RHEA:32731]
  all-trans-retinyl hexadecanoate + H2O = all-trans-retinol + hexadecanoate + H(+) [RHEA:13933]
  cholesteryl (9Z-octadecenoate) + H2O = cholesterol + (9Z)-octadecenoate + H(+) [RHEA:33875]
  2,3-di-(9Z)-octadecenoyl-sn-glycerol + H2O = 2-(9Z-octadecenoyl)-glycerol + (9Z)-octadecenoate + H(+) [RHEA:38383]
  1,2-di-(9Z-octadecenoyl)-glycerol + H2O = 2-(9Z-octadecenoyl)-glycerol + (9Z)-octadecenoate + H(+) [RHEA:38659]
  a monoacylglycerol + H2O = glycerol + a fatty acid + H(+) [RHEA:15245]
  1-O-hexadecyl-2-acetyl-sn-glycerol + H2O = 1-O-hexadecyl-sn-glycerol + acetate + H(+) [RHEA:38563]
